L-ascorbate biosynthesis in Prauserella shujinwangii

Class: Cofactor biosynthesis. Proteins placed by automatic annotation (unreviewed entries).

Other members. Genes: B0I33_105392 (A0A2T0LVL3)
